Menaquinone biosynthesis in Levilactobacillus suantsaiihabitans

Class: Quinol/quinone metabolism. Proteins placed by automatic annotation (unreviewed entries).

Sub-pathway: menaquinol from 1,4-dihydroxy-2-naphthoate
Step 2 of 2: demethylmenaquinone methyltransferase (EC 2.1.1.163). Genes: menG (EGT51_00640, A0A4Z0JBT7)
  a 2-demethylmenaquinol + S-adenosyl-L-methionine = a menaquinol + S-adenosyl-L-homocysteine + H(+) [RHEA:42640]

Not placed at a step:
Other members. Genes: EGT51_05590 (A0A4Z0JAI2)
